chlorogenic acid biosynthesis I

Organism: Beta vulgaris subsp. vulgaris
Source: SugarbeetCyc enzyme list, placed on PMN pathways by enzyme name (computationally predicted pathway/genome database)

Steps:
1. L-quinate + (E)-4-coumaroyl-CoA => trans-5-O-(4-coumaroyl)-D-quinate + coenzyme A (EC 2.3.1.133; RXN-2601)
   no enzyme is linked to this step in the database
2. shikimate + (E)-4-coumaroyl-CoA => 4-coumaroylshikimate + coenzyme A (EC 2.3.1.133; 2.3.1.133-RXN)
   enzyme: shikimate O-hydroxycinnamoyltransferase, encoded by BV9_223330_DDQK, BV9_223340_UMUN, BV9_223350_EPEU, BV9_224540_QOUO, BV1_020140_QJYJ, BV4_094570_DUKS, BV1_022150_RICU, BV_002850_JXGU, BV1_022170_NQFI, BV_002870_AZXQ, BV2_024200_AZYD, BV4_097240_WNYJ, BV_006870_YZGJ, BV5_106240_XTKF, BV5_106720_GQRM, BV5_106730_WMJN, BV5_106750_NHQZ, BV_015060_MMNF, BV3_053700_GUTO, BV3_061410_SXDI, BV6_147850_ICTJ
3. 4-coumaroylshikimate + NADPH + dioxygen + H+ => 5-O-caffeoylshikimate + NADP+ + H2O (EC 1.14.13.36; RXN-2581)
   enzyme: p-coumaroyl ester 3'-hydroxylase, encoded by BV_007460_NIGW
4. 5-O-caffeoylshikimate + coenzyme A => (E)-caffeoyl-CoA + shikimate (EC 2.3.1; RXN-2621)
   no enzyme is linked to this step in the database
5. H+ + trans-5-O-(4-coumaroyl)-D-quinate + dioxygen + NADPH => chlorogenate + H2O + NADP+ (EC 1.14.13.36; 1.14.13.36-RXN)
   enzyme: trans-5-O-(4-coumaroyl)-D-quinate,NADPH:oxygen oxidoreductase (3-hydroxylating), encoded by BV_007460_NIGW
   follows step 1
6. chlorogenate + coenzyme A <=> (E)-caffeoyl-CoA + L-quinate (EC 2.3.1; RXN-2622)
   no enzyme is linked to this step in the database
7. S-adenosyl-L-methionine + (E)-caffeoyl-CoA => H+ + feruloyl-CoA + S-adenosyl-L-homocysteine (EC 2.1.1.104; CAFFEOYL-COA-O-METHYLTRANSFERASE-RXN)
   enzyme: caffeoyl-CoA O-methyltransferase, encoded by BV9_216210_YETR, BV_004760_FUNR, BV_004790_DSST, BV5_109290_SNTQ
   follows step 4

Genes (26): BV9_223330_DDQK, BV9_223340_UMUN, BV9_223350_EPEU, BV9_224540_QOUO, BV1_020140_QJYJ, BV4_094570_DUKS, BV1_022150_RICU, BV_002850_JXGU, BV1_022170_NQFI, BV_002870_AZXQ, BV2_024200_AZYD, BV4_097240_WNYJ, BV_006870_YZGJ, BV5_106240_XTKF, BV5_106720_GQRM, BV5_106730_WMJN, BV5_106750_NHQZ, BV_015060_MMNF, BV3_053700_GUTO, BV3_061410_SXDI, BV6_147850_ICTJ, BV_007460_NIGW, BV9_216210_YETR, BV_004760_FUNR, BV_004790_DSST, BV5_109290_SNTQ

Identifier: PWY-6039
Pathway class: Cinnamate Biosynthesis
Linked pathways: (E)-4-coumaroyl-CoA -> phenylpropanoid biosynthesis, initial reactions
Evidence in the reference record: computational

Summary (from the reference record of this pathway):
Chlorogenic acids (CGAs) are a group of soluble phenolic compounds that are produced by a variety of plants, including Coffea canephora (robusta coffee). CGAs include esters formed between certain hydroxycinnamic acids and quinate or its derivative shikimate. The most common CGA compound is 5-caffeoylquinate (5-CQA) [PMID 17333503]. Other main groups of CGAs identified in green coffee beans include other CQA isomers, as well as dicaffeoylquinic and feruloylquinic acid isomers [PMID 12861362]. CGAs fulfil various physiological roles in plants. For example, they are known to be involved in the protection of plants from abiotic stresses such as UV damage and in increased resistance to bacterial infections [PMID 15107863]. Biosynthesis of 5-CQA can be catalyzed by the cytochrome P450 enzyme, CYP98A36. However, that enzyme can only hydroxylate the chlorogenic acid precursor 4-coumaroyl quinate. Another enzyme, CYP98A35, is able to metabolize both 4-coumaroyl quinate and 4-coumaroylshikimate with the same efficiency. CGA biosynthesis and accumulation occurred mainly in the shoot tip and in the phloem of the vascular bundles. The biosynthetic activity of chlorogenic acids was clearly reduced in ripening and ripe seeds, especially in Coffea canephora [PMID 18069248]. An alternate pathway for CGA biosynthesis is described in chlorogenic acid biosynthesis II.
